# Peptidoglycan biosynthesis - Sphingomonas aliaeris
KEGG pathway sari00550
Organism: Sphingomonas aliaeris (Prokaryotes > Bacteria > Alphaproteobacteria > Sphingomonas)
Genes are placed on KEGG's reference pathway by orthology. The organism may not use every step.
Class: Metabolism > Glycan biosynthesis and metabolism

Peptidoglycan is a macromolecule made of long aminosugar strands cross-linked by short peptides. It forms the cell wall in bacteria surrounding the cytoplasmic membrane. The glycan strands are typically comprised of repeating N-acetylglucosamine (GlcNAc) and N-acetylmuramic acid (MurNAc) disaccharides. Each MurNAc is linked to a peptide of three to five amino acid residues. Disaccharide subunits are first assembled on the cytoplasmic side of the bacterial membrane on a polyisoprenoid anchor (lipid I and II). Polymerization of disaccharide subunits by transglycosylases and cross-linking of glycan strands by transpeptidases occur on the other side of the membrane. Bacterial cell wall biosynthesis inhibitors form a major class of antibiotics.

## Reactions
UDP-N-acetyl-3-(1-carboxyvinyl)-D-glucosamine => UDP-N-acetylmuramate. UDP-N-acetylmuramate + NAD+ <=> UDP-N-acetyl-3-(1-carboxyvinyl)-D-glucosamine + NADH + H+ (R03191, EC 1.3.1.98). Catalysed by UDP-N-acetylmuramate dehydrogenase: murB (H5J25_12490).
UDP-N-acetylmuramate => UDP-N-acetylmuramoyl-L-alanine. ATP + UDP-N-acetylmuramate + L-Alanine <=> ADP + Orthophosphate + UDP-N-acetylmuramoyl-L-alanine (R03193, EC 6.3.2.8). Catalysed by UDP-N-acetylmuramate--alanine ligase: H5J25_01365, H5J25_12495.
UDP-N-acetylmuramoyl-L-alanyl-gamma-D-glutamyl-L-lysine + D-Alanyl-D-alanine => UDPMurNAc(oyl-L-Ala-D-gamma-Glu-L-Lys-D-Ala-D-Ala). ATP + UDP-N-acetylmuramoyl-L-alanyl-gamma-D-glutamyl-L-lysine + D-Alanyl-D-alanine <=> ADP + Orthophosphate + UDPMurNAc(oyl-L-Ala-D-gamma-Glu-L-Lys-D-Ala-D-Ala) (R04573, EC 6.3.2.10). Catalysed by UDP-N-acetylmuramoyl-tripeptide--D-alanyl-D-alanine ligase: H5J25_12520.
UDPMurNAc(oyl-L-Ala-D-gamma-Glu-L-Lys-D-Ala-D-Ala) + di-trans,poly-cis-Undecaprenyl phosphate => MurAc(oyl-L-Ala-D-gamma-Glu-L-Lys-D-Ala-D-Ala)-diphospho-undecaprenol. UDPMurNAc(oyl-L-Ala-D-gamma-Glu-L-Lys-D-Ala-D-Ala) + di-trans,poly-cis-Undecaprenyl phosphate <=> UMP + MurAc(oyl-L-Ala-D-gamma-Glu-L-Lys-D-Ala-D-Ala)-diphospho-undecaprenol (R05629, EC 2.7.8.13). Catalysed by phospho-N-acetylmuramoyl-pentapeptide-transferase: H5J25_12515.
MurAc(oyl-L-Ala-D-gamma-Glu-L-Lys-D-Ala-D-Ala)-diphospho-undecaprenol => Undecaprenyl-diphospho-N-acetylmuramoyl-(N-acetylglucosamine)-L-alanyl-gamma-D-glutamyl-L-lysyl-D-alanyl-D-alanine. MurAc(oyl-L-Ala-D-gamma-Glu-L-Lys-D-Ala-D-Ala)-diphospho-undecaprenol + UDP-N-acetyl-alpha-D-glucosamine <=> Undecaprenyl-diphospho-N-acetylmuramoyl-(N-acetylglucosamine)-L-alanyl-gamma-D-glutamyl-L-lysyl-D-alanyl-D-alanine + UDP (R05662, EC 2.4.1.227). Catalysed by UDP-N-acetylglucosamine--N-acetylmuramyl-(pentapeptide) pyrophosphoryl-undecaprenol N-acetylglucosamine transferase: murG (H5J25_12500).
UDP-N-acetylmuramoyl-L-alanyl-D-glutamate => UDP-N-acetylmuramoyl-L-alanyl-gamma-D-glutamyl-meso-2,6-diaminopimelate. ATP + UDP-N-acetylmuramoyl-L-alanyl-D-glutamate + meso-2,6-Diaminoheptanedioate <=> ADP + Orthophosphate + UDP-N-acetylmuramoyl-L-alanyl-gamma-D-glutamyl-meso-2,6-diaminopimelate (R02788, EC 6.3.2.13). Catalysed by UDP-N-acetylmuramoyl-L-alanyl-D-glutamate--2,6-diaminopimelate ligase: H5J25_12525.
UDP-N-acetylmuramoyl-L-alanyl-gamma-D-glutamyl-meso-2,6-diaminopimelate + D-Alanyl-D-alanine => UDP-N-acetylmuramoyl-L-alanyl-D-glutamyl-6-carboxy-L-lysyl-D-alanyl-D-alanine. ATP + UDP-N-acetylmuramoyl-L-alanyl-gamma-D-glutamyl-meso-2,6-diaminopimelate + D-Alanyl-D-alanine <=> ADP + Orthophosphate + UDP-N-acetylmuramoyl-L-alanyl-D-glutamyl-6-carboxy-L-lysyl-D-alanyl-D-alanine (R04617, EC 6.3.2.10). Catalysed by UDP-N-acetylmuramoyl-tripeptide--D-alanyl-D-alanine ligase: H5J25_12520.
UDP-N-acetylmuramoyl-L-alanyl-D-glutamyl-6-carboxy-L-lysyl-D-alanyl-D-alanine + di-trans,poly-cis-Undecaprenyl phosphate => Undecaprenyl-diphospho-N-acetylmuramoyl-L-alanyl-D-glutamyl-meso-2,6-diaminopimeloyl-D-alanyl-D-alanine. UDP-N-acetylmuramoyl-L-alanyl-D-glutamyl-6-carboxy-L-lysyl-D-alanyl-D-alanine + di-trans,poly-cis-Undecaprenyl phosphate <=> UMP + Undecaprenyl-diphospho-N-acetylmuramoyl-L-alanyl-D-glutamyl-meso-2,6-diaminopimeloyl-D-alanyl-D-alanine (R05630, EC 2.7.8.13). Catalysed by phospho-N-acetylmuramoyl-pentapeptide-transferase: H5J25_12515.
Undecaprenyl-diphospho-N-acetylmuramoyl-L-alanyl-D-glutamyl-meso-2,6-diaminopimeloyl-D-alanyl-D-alanine => Undecaprenyl-diphospho-N-acetylmuramoyl-(N-acetylglucosamine)-L-alanyl-D-glutamyl-meso-2,6-diaminopimeloyl-D-alanyl-D-alanine. Undecaprenyl-diphospho-N-acetylmuramoyl-L-alanyl-D-glutamyl-meso-2,6-diaminopimeloyl-D-alanyl-D-alanine + UDP-N-acetyl-alpha-D-glucosamine <=> Undecaprenyl-diphospho-N-acetylmuramoyl-(N-acetylglucosamine)-L-alanyl-D-glutamyl-meso-2,6-diaminopimeloyl-D-alanyl-D-alanine + UDP (R05032, EC 2.4.1.227). Catalysed by UDP-N-acetylglucosamine--N-acetylmuramyl-(pentapeptide) pyrophosphoryl-undecaprenol N-acetylglucosamine transferase: murG.
UDP-N-acetyl-3-(1-carboxyvinyl)-D-glucosamine => UDP-N-acetylmuramate. UDP-N-acetylmuramate + NADP+ <=> UDP-N-acetyl-3-(1-carboxyvinyl)-D-glucosamine + NADPH + H+ (R03192, EC 1.3.1.98). Catalysed by UDP-N-acetylmuramate dehydrogenase: murB.
D-Alanine <=> D-Alanyl-D-alanine. ATP + 2 D-Alanine <=> ADP + Orthophosphate + D-Alanyl-D-alanine (R01150, EC 6.3.2.4). Catalysed by D-alanine-D-alanine ligase: H5J25_12485.
di-trans,poly-cis-Undecaprenol => di-trans,poly-cis-Undecaprenyl phosphate. ATP + di-trans,poly-cis-Undecaprenol <=> ADP + di-trans,poly-cis-Undecaprenyl phosphate (R05626, EC 2.7.1.66). Catalysed by undecaprenol kinase: H5J25_08795.
di-trans,poly-cis-Undecaprenyl diphosphate => di-trans,poly-cis-Undecaprenyl phosphate. di-trans,poly-cis-Undecaprenyl diphosphate + H2O <=> di-trans,poly-cis-Undecaprenyl phosphate + Orthophosphate (R05627, EC 3.6.1.27). Catalysed by undecaprenyl-diphosphatase: H5J25_18245.

## Other genes on the map
mtgA (H5J25_11175): monofunctional biosynthetic peptidoglycan transglycosylase [K03814; EC 2.4.99.28]
H5J25_06345: transglycosylase domain-containing protein [K05366; EC 2.4.99.28, 3.4.16.4]
H5J25_17690: PBP1A family penicillin-binding protein [K05366; EC 2.4.99.28, 3.4.16.4]
pbpC (H5J25_17155): penicillin-binding protein 1C [K05367; EC 2.4.99.28]
mrdA (H5J25_10070): penicillin-binding protein 2 [K05515; EC 3.4.16.4]
H5J25_12530: penicillin-binding protein 2 [K03587; EC 3.4.16.4]
H5J25_09220: D-alanyl-D-alanine carboxypeptidase [K07258; EC 3.4.16.4]
dacB (H5J25_02600): D-alanyl-D-alanine carboxypeptidase/D-alanyl-D-alanine-endopeptidase [K07259; EC 3.4.16.4, 3.4.21.-]
H5J25_10850: M15 family metallopeptidase [K07260; EC 3.4.17.14]
